L-methionine biosynthesis via salvage pathway in Anopheles aquasalis

Class: Amino-acid biosynthesis. Proteins placed by automatic annotation (unreviewed entries).

Sub-pathway: L-methionine from S-methyl-5-thio-alpha-D-ribose 1-phosphate
Step 2 of 6: methylthioribulose 1-phosphate dehydratase (EC 4.2.1.109). Genes: T1E8E1
  5-(methylsulfanyl)-D-ribulose 1-phosphate = 5-methylsulfanyl-2,3-dioxopentyl phosphate + H2O [RHEA:15549]
Step 3 of 6: acireductone synthase (EC 3.1.3.77). Genes: T1DP55
  5-methylsulfanyl-2,3-dioxopentyl phosphate + H2O = 1,2-dihydroxy-5-(methylsulfanyl)pent-1-en-3-one + phosphate [RHEA:21700]
Step 5 of 6: acireductone dioxygenase (Ni(2+)-requiring) (EC 1.13.11.53); acireductone dioxygenase (Fe(2+)-requiring) (EC 1.13.11.54). Genes: T1DP42
  1,2-dihydroxy-5-(methylsulfanyl)pent-1-en-3-one + O2 = 3-(methylsulfanyl)propanoate + CO + formate + 2 H(+) [RHEA:14161]
  1,2-dihydroxy-5-(methylsulfanyl)pent-1-en-3-one + O2 = 4-methylsulfanyl-2-oxobutanoate + formate + 2 H(+) [RHEA:24504]
